Pathway: RNA degradation - Micromonospora ureilytica DB10_83
KEGG pathway mue03018
Organism: Micromonospora ureilytica DB10_83 (Prokaryotes > Bacteria > Actinomycetota > Micromonosporales)
Projected from a reference pathway through KEGG orthologs, so not all of it need apply to this organism.
Only part of this genome's gene assignments is listed here.
Class: Genetic Information Processing > Folding, sorting and degradation

The correct processing, quality control and turnover of cellular RNA molecules are critical to many aspects in the expression of genetic information. In eukaryotes, two major pathways of mRNA decay exist and both pathways are initiated by poly(A) shortening of the mRNA. In the 5' to 3' pathway, this is followed by decapping which then permits the 5' to 3' exonucleolytic degradation of transcripts. In the 3' to 5' pathway, the exosome, a large multisubunit complex, plays a key role. The exosome exists in archaeal cells, too. In bacteria, endoribonuclease E, a key enzyme involved in RNA decay and processing, organizes a protein complex called degradosome. RNase E or R interacts with the phosphate-dependent exoribonuclease polynucleotide phosphorylase, DEAD-box helicases, and additional factors in the RNA-degrading complex.

Genes:
- rho (ACSTAZ_29150): transcription termination factor Rho [K03628]
